A KEGG organism pathway
Organism: Georhizobium profundi (Prokaryotes > Bacteria > Alphaproteobacteria > Georhizobium)
The steps and any description are KEGG's general ones. This genome's genes are matched to them by orthology.

Interactions and regulation (reference wiring, genes placed by orthology):
* D5400_20880 [MMAB] activates Cob(II)alamin by binding.
* Cobamide coenzyme activates D5400_16765 [MUT]/D5400_16770 [MUT].

Genes:
* D5400_09045: methyltetrahydrofolate cobalamin methyltransferase [K00548; EC 2.1.1.13]
* bmt (D5400_09080): betaine--homocysteine S-methyltransferase [K00548; EC 2.1.1.13]
* D5400_20880: cob(I)yrinic acid a,c-diamide adenosyltransferase [K00798; EC 2.5.1.17]
* D5400_16765: methylmalonyl-CoA mutase [K01847; EC 5.4.99.2]
* D5400_16770: methylmalonyl-CoA mutase [K01847; EC 5.4.99.2]

Name of this pathway: Cobalamin transport and metabolism - Georhizobium profundi
KEGG pathway abaw04980
Class: Organismal Systems > Digestive system
